Lipoate biosynthesis in Prodigiosinella LS101

Genome GCF_030388725.1 (Gammaproteobacteria); 3 of 3 orthologous groups present.

- LipA, Lipoate synthase (COG0320; EC 2.8.1.8): PCO85_RS07040 (WP_290182156.1, 321 aa)
- LipB, Lipoate-protein ligase B (COG0321; EC 2.3.1.181): PCO85_RS07045 (WP_290182157.1, 233 aa)
- LplA, Lipoate-protein ligase A (COG0095; EC 6.3.1.20): PCO85_RS02740 (WP_290181477.1, 261 aa), PCO85_RS12535 (WP_290179302.1, 338 aa)
